Organism: Oryza sativa japonica
Source: OryzaCyc PMN 17 (computationally predicted pathway/genome database)

Steps:
1. 5-phospho-α-D-ribose 1-pyrophosphate + uracil => pyrophosphate + UMP (EC 2.4.2.9)
   enzyme: uracil phosphoribosyltransferase, encoded by Os05g0455700

Genes (1): Os05g0455700

The pathway described above is: pyrimidine nucleobases salvage I

Identifier: PWY-7183
Pathway class: Pyrimidine Nucleotide Salvage
Part of: superpathway of pyrimidine ribonucleosides salvage; superpathway of pyrimidine nucleobases salvage
Linked pathways: uracil -> transport; UMP -> UTP and CTP de novo biosynthesis
References: PMID 19563437, 21828290, 12244448, 15685165

Summary:
Supporting evidence for this pathway in Oryza sativa Japonica Group: This pathway is on the list of Accept-If-Predicted Pathways (AIPP) generated for the COMET project, which includes pathways that are present widely throughout the plant kingdom. The AIPP list contains pathways that are automatically accepted if they are predicted for any plant species database. However, AIPP pathways are not automatically imported into databases if they are not predicted by the Pathologic program. Summary from MetaCyc: General Background The essential ribonucleoside triphosphates (UTP and CTP) can be synthesized either de novo (see superpathway of pyrimidine ribonucleotides de novo biosynthesis) or by utilizing free pyrimidine bases (uracil and cytosine) or their nucleosides (uridine and cytidine) by importing them from the environment. Both free bases and nucleosides can be imported into the cell by specialized transporters [PMID 8982282, 22616996, 22857534]. On the other hand, nucleotides (which are phosphorylated) can not be imported due to their negative charge, and thus can not be salvaged from the environment. Salvage is very important for many types of organisms and cells. Studies with the plant Arabidopsis thaliana showed that uracil salvage is necessary for early development [PMID 19563437] and that uridine salvage plays a crucial role in photoassimilate allocation and partioning [PMID 21828290]. The inability to salvage uracil caused a light-dependent dramatic pale-green to albino phenotype, dwarfism and the inability to produce viable progeny in loss-of-function mutants [PMID 19563437]. In mammals it is generally accepted that only the liver and kidney maintain de novo pyrimidine and purine synthesis, and supply other tissues and organs, including the brain, with pyrimidine nucleosides (mainly uridine) and purine nucleosides and bases for nucleotide synthesis [PMID 11782482, 15772079, 16769123]. Any of the pyrimidine bases and pyrimidine nucleosides can in theory serve as a total source of pyrimidine for ribonucleoside triphosphates biosynthesis (and subsequently for deoxyribonucleoside triphosphates synthesis). It is well documented that yeast prefer to salvage nucleobases, while animals prefer the salvage of nucleosides. About This Pathway The key enzyme in the salvage of the pyrimidine nucleobase uracil is uracil phosphoribosyltransferase (UPRT) (EC 2.4.2.9), which transfers a phosphoribosyl group from 5-phospho-α-D-ribose 1-pyrophosphate (PRPP) to uracil, generating UMP in a single step. The enzyme is found in archaea, bacteria, lower eukaryotes and plants [PMID 16660311, 216696, 2189783, 8856065, 11773618, 14658380]. This pathway was shown to be the major route for uracil salvage in potato tubers [PMID 12244448]. Mammals lack the enzyme, and thereby are unable to perform the one-step salvage of uracil [PMID 15685165] and are limited to recycling pyrimidine nucleosides via uridine kinases (see pyrimidine ribonucleosides salvage I). Some archaea, bacteria and lower eukaryotes that possess the enzyme cytosine/isoguanine deaminase (EC 3.5.4.1) are also able to salvage exogenously supplied cytosine by converting it to uracil (see pyrimidine nucleobases salvage II).
